Biosynthesis of various plant secondary metabolites - Limihaloglobus sulfuriphilus
KEGG pathway pbas00999
Organism: Limihaloglobus sulfuriphilus (Prokaryotes > Bacteria > Planctomycetota > Limihaloglobus)
Genes are placed on KEGG's reference pathway by orthology. The organism may not use every step.
Only part of this genome's gene assignments is listed here.
Class: Metabolism > Biosynthesis of other secondary metabolites

[Reactions]
* L-Methionine => S-Adenosyl-L-methionine. Orthophosphate + Diphosphate + S-Adenosyl-L-methionine <=> ATP + L-Methionine + H2O (R00177, EC 2.5.1.6). Catalysed by S-adenosylmethionine synthetase: metK (SMSP2_02920).
* cis-beta-D-Glucosyl-2-hydroxycinnamate => cis-2-Hydroxycinnamate. cis-beta-D-Glucosyl-2-hydroxycinnamate + H2O <=> cis-2-Hydroxycinnamate + D-Glucose (R04998, EC 3.2.1.21). Catalysed by beta-glucosidase: bglA_2 (SMSP2_00745), bglA_3 (SMSP2_01863).
* 3-Dehydroshikimate => 3,5-Dehydroshikimate. 3-Dehydroshikimate + NADP+ <=> 3,5-Dehydroshikimate + NADPH + H+ (R12885, EC 1.1.1.25). Catalysed by 3-dehydroquinate dehydratase / shikimate dehydrogenase: aroE (SMSP2_02774).
